Bptf
Organism: Rattus norvegicus (translated from human by orthology)
Evidence: text mining, prediction, high-throughput screens or automatic expansion of pathway diagrams; not curated as such by hand
Identifier: A0A8I5ZVH2

Text-mined or predicted regulation:
1. Cdk1 (Cyclin-dependent kinase 1) acts on Bptf [NetworKIN; PMID 17570479]
2. Gsk3b acts on Bptf [NetworKIN; PMID 17570479]
3. Mapk8 acts on Bptf [NetworKIN; PMID 17570479]
4. Rps6ka3 acts on Bptf [NetworKIN; PMID 17570479]
5. Transcription factors without a cited paper, each regulates transcription of Bptf: A0A8I5ZMQ8 [ARACNe-GTEx, ENCODE-distal, ENCODE-proximal, PAZAR, DoRothEA confidence D]; A0A8I6APA0, Ncoa2, Ncoa3 [ARACNe-GTEx, ReMap, DoRothEA confidence C]; A6IHU9, E2f4, Egr1, Esr1, Ets1, Fos, Foxp1, Gata2, Gata3, Hnf4a, Prdm14, Runx1, Tfap2c [PAZAR, DoRothEA confidence D]; A6K0R2, Etv1, Hes1 [ReMap, DoRothEA confidence D]; Foxa1 [JASPAR, PAZAR, DoRothEA confidence C]; Mitf [HOCOMOCO, JASPAR, PAZAR, DoRothEA confidence C]; Zfp263 [ENCODE-proximal, PAZAR, DoRothEA confidence D]